5-phospho-alpha-D-ribose 1-diphosphate biosynthesis in Siculibacillus lacustris

Class: Metabolic intermediate biosynthesis. Proteins placed by automatic annotation (unreviewed entries).

Sub-pathway: 5-phospho-alpha-D-ribose 1-diphosphate from D-ribose 5-phosphate (route I)
Step 1 of 1: ribose-phosphate diphosphokinase (EC 2.7.6.1). Genes: prs (EYW49_17605, A0A4Q9VHU4)
  D-ribose 5-phosphate + ATP = 5-phospho-alpha-D-ribose 1-diphosphate + AMP + H(+) [RHEA:15609]

Sub-pathway: 5-phospho-alpha-D-ribose 1-diphosphate from D-ribose 5-phosphate (route II)
Step 3 of 3: ribose 1,5-bisphosphate phosphokinase (EC 2.7.4.23). Genes: phnN (EYW49_10835, A0A4Q9VRD7)
  alpha-D-ribose 1,5-bisphosphate + ATP = 5-phospho-alpha-D-ribose 1-diphosphate + ADP [RHEA:20109]

Not placed at a step:
Member: phosphopentomutase (EC 5.4.2.7). Genes: deoB (EYW49_07035, A0A4Q9VT66)
  alpha-D-ribose 1-phosphate = D-ribose 5-phosphate [RHEA:18793]
  2-deoxy-alpha-D-ribose 1-phosphate = 2-deoxy-D-ribose 5-phosphate [RHEA:27658]
